MapMan bin: Protein biosynthesis > organellar translation machinery > mitochondrial ribosome biogenesis > large ribosomal subunit proteome
Species: Solanum tuberosum
Database: MapMan bin assignment (Mercator4 v7, UniTato)
Identifier: 17.6.1.2
Parent bin: Protein biosynthesis > organellar translation machinery > mitochondrial ribosome biogenesis
Child terms with annotated genes: Protein biosynthesis > organellar translation machinery > mitochondrial ribosome biogenesis > large ribosomal subunit proteome > component *(uL1m) (1); Protein biosynthesis > organellar translation machinery > mitochondrial ribosome biogenesis > large ribosomal subunit proteome > component *(uL2m) (1); Protein biosynthesis > organellar translation machinery > mitochondrial ribosome biogenesis > large ribosomal subunit proteome > component *(uL3m) (2); Protein biosynthesis > organellar translation machinery > mitochondrial ribosome biogenesis > large ribosomal subunit proteome > component *(uL4m) (1); Protein biosynthesis > organellar translation machinery > mitochondrial ribosome biogenesis > large ribosomal subunit proteome > component *(uL5m) (2); Protein biosynthesis > organellar translation machinery > mitochondrial ribosome biogenesis > large ribosomal subunit proteome > component *(uL6m) (2); Protein biosynthesis > organellar translation machinery > mitochondrial ribosome biogenesis > large ribosomal subunit proteome > component *(bL9m) (1); 17 > 6 > 1 > 2 > 8 (1); Protein biosynthesis > organellar translation machinery > mitochondrial ribosome biogenesis > large ribosomal subunit proteome > component *(uL11m) (1); Protein biosynthesis > organellar translation machinery > mitochondrial ribosome biogenesis > large ribosomal subunit proteome > component *(bL12m) (4); Protein biosynthesis > organellar translation machinery > mitochondrial ribosome biogenesis > large ribosomal subunit proteome > component *(uL13m) (1); Protein biosynthesis > organellar translation machinery > mitochondrial ribosome biogenesis > large ribosomal subunit proteome > component *(uL14m) (2); Protein biosynthesis > organellar translation machinery > mitochondrial ribosome biogenesis > large ribosomal subunit proteome > component *(uL15m) (1); Protein biosynthesis > organellar translation machinery > mitochondrial ribosome biogenesis > large ribosomal subunit proteome > component *(uL16m) (5); Protein biosynthesis > organellar translation machinery > mitochondrial ribosome biogenesis > large ribosomal subunit proteome > component *(uL17m) (1); Protein biosynthesis > organellar translation machinery > mitochondrial ribosome biogenesis > large ribosomal subunit proteome > component *(uL18m) (1); Protein biosynthesis > organellar translation machinery > mitochondrial ribosome biogenesis > large ribosomal subunit proteome > component *(bL19m) (1); Protein biosynthesis > organellar translation machinery > mitochondrial ribosome biogenesis > large ribosomal subunit proteome > component *(bL20m) (1); Protein biosynthesis > organellar translation machinery > mitochondrial ribosome biogenesis > large ribosomal subunit proteome > component *(bL21m) (1); Protein biosynthesis > organellar translation machinery > mitochondrial ribosome biogenesis > large ribosomal subunit proteome > component *(bL22m) (2); Protein biosynthesis > organellar translation machinery > mitochondrial ribosome biogenesis > large ribosomal subunit proteome > component *(uL23m) (1); Protein biosynthesis > organellar translation machinery > mitochondrial ribosome biogenesis > large ribosomal subunit proteome > component *(uL24m) (2); Protein biosynthesis > organellar translation machinery > mitochondrial ribosome biogenesis > large ribosomal subunit proteome > component *(bL25m) (4); Protein biosynthesis > organellar translation machinery > mitochondrial ribosome biogenesis > large ribosomal subunit proteome > component *(bL27m) (2); Protein biosynthesis > organellar translation machinery > mitochondrial ribosome biogenesis > large ribosomal subunit proteome > component *(bL28m) (4); Protein biosynthesis > organellar translation machinery > mitochondrial ribosome biogenesis > large ribosomal subunit proteome > component *(uL29m) (1); Protein biosynthesis > organellar translation machinery > mitochondrial ribosome biogenesis > large ribosomal subunit proteome > component *(uL30m) (2); Protein biosynthesis > organellar translation machinery > mitochondrial ribosome biogenesis > large ribosomal subunit proteome > component *(bL31m) (3); Protein biosynthesis > organellar translation machinery > mitochondrial ribosome biogenesis > large ribosomal subunit proteome > component *(bL33m) (3); Protein biosynthesis > organellar translation machinery > mitochondrial ribosome biogenesis > large ribosomal subunit proteome > component *(bL36m) (1); Protein biosynthesis > organellar translation machinery > mitochondrial ribosome biogenesis > large ribosomal subunit proteome > component *(mL40) (2); Protein biosynthesis > organellar translation machinery > mitochondrial ribosome biogenesis > large ribosomal subunit proteome > component *(mL41) (2); Protein biosynthesis > organellar translation machinery > mitochondrial ribosome biogenesis > large ribosomal subunit proteome > component *(mL43) (1); Protein biosynthesis > organellar translation machinery > mitochondrial ribosome biogenesis > large ribosomal subunit proteome > component *(mL46) (3); Protein biosynthesis > organellar translation machinery > mitochondrial ribosome biogenesis > large ribosomal subunit proteome > component *(mL53) (1); Protein biosynthesis > organellar translation machinery > mitochondrial ribosome biogenesis > large ribosomal subunit proteome > component *(mL54) (2); Protein biosynthesis > organellar translation machinery > mitochondrial ribosome biogenesis > large ribosomal subunit proteome > component *(mL101) (1); Protein biosynthesis > organellar translation machinery > mitochondrial ribosome biogenesis > large ribosomal subunit proteome > component *(mL102) (1); Protein biosynthesis > organellar translation machinery > mitochondrial ribosome biogenesis > large ribosomal subunit proteome > component *(mL103) (2); 17 > 6 > 1 > 2 > 40 (1); Protein biosynthesis > organellar translation machinery > mitochondrial ribosome biogenesis > large ribosomal subunit proteome > component *(mL105) (1)

Protein biosynthesis > organellar translation machinery > mitochondrial ribosome biogenesis > large ribosomal subunit proteome > component *(uL1m) (1):
Soltu.DM.12G029810

Protein biosynthesis > organellar translation machinery > mitochondrial ribosome biogenesis > large ribosomal subunit proteome > component *(uL2m) (1):
- Soltu.DM.08G020280

Protein biosynthesis > organellar translation machinery > mitochondrial ribosome biogenesis > large ribosomal subunit proteome > component *(uL3m) (2):
Soltu.DM.03G031510, Soltu.DM.01G017660

Protein biosynthesis > organellar translation machinery > mitochondrial ribosome biogenesis > large ribosomal subunit proteome > component *(uL4m) (1):
Soltu.DM.12G005800

Protein biosynthesis > organellar translation machinery > mitochondrial ribosome biogenesis > large ribosomal subunit proteome > component *(uL5m) (2):
Soltu.DM.12G017380, Sotub07g006690

Protein biosynthesis > organellar translation machinery > mitochondrial ribosome biogenesis > large ribosomal subunit proteome > component *(uL6m) (2):
- Soltu.DM.02G025150
- Soltu.DM.03G004190

Protein biosynthesis > organellar translation machinery > mitochondrial ribosome biogenesis > large ribosomal subunit proteome > component *(bL9m) (1):
Soltu.DM.05G017220

17 > 6 > 1 > 2 > 8 (1):
- Soltu.DM.04G006090

Protein biosynthesis > organellar translation machinery > mitochondrial ribosome biogenesis > large ribosomal subunit proteome > component *(uL11m) (1):
- Soltu.DM.02G022510

Protein biosynthesis > organellar translation machinery > mitochondrial ribosome biogenesis > large ribosomal subunit proteome > component *(bL12m) (4):
Soltu.DM.02G027610, Soltu.DM.09G002990, Soltu.DM.02G003600, Soltu.DM.11G024340

Protein biosynthesis > organellar translation machinery > mitochondrial ribosome biogenesis > large ribosomal subunit proteome > component *(uL13m) (1):
- Soltu.DM.09G029160

Protein biosynthesis > organellar translation machinery > mitochondrial ribosome biogenesis > large ribosomal subunit proteome > component *(uL14m) (2):
Soltu.DM.01G025210, Soltu.DM.03G033830

Protein biosynthesis > organellar translation machinery > mitochondrial ribosome biogenesis > large ribosomal subunit proteome > component *(uL15m) (1):
Soltu.DM.02G020820

Protein biosynthesis > organellar translation machinery > mitochondrial ribosome biogenesis > large ribosomal subunit proteome > component *(uL16m) (5):
- Soltu.DM.03G014180
- Soltu.DM.04G014880
- Soltu.DM.04G014900
- Soltu.DM.11G017040
- Sotub06g026370

Protein biosynthesis > organellar translation machinery > mitochondrial ribosome biogenesis > large ribosomal subunit proteome > component *(uL17m) (1):
Soltu.DM.08G017010

Protein biosynthesis > organellar translation machinery > mitochondrial ribosome biogenesis > large ribosomal subunit proteome > component *(uL18m) (1):
- Soltu.DM.07G015180

Protein biosynthesis > organellar translation machinery > mitochondrial ribosome biogenesis > large ribosomal subunit proteome > component *(bL19m) (1):
- Soltu.DM.01G003930

Protein biosynthesis > organellar translation machinery > mitochondrial ribosome biogenesis > large ribosomal subunit proteome > component *(bL20m) (1):
- Soltu.DM.02G012870

Protein biosynthesis > organellar translation machinery > mitochondrial ribosome biogenesis > large ribosomal subunit proteome > component *(bL21m) (1):
Soltu.DM.02G017620

Protein biosynthesis > organellar translation machinery > mitochondrial ribosome biogenesis > large ribosomal subunit proteome > component *(bL22m) (2):
Soltu.DM.04G011770, Soltu.DM.03G005890

Protein biosynthesis > organellar translation machinery > mitochondrial ribosome biogenesis > large ribosomal subunit proteome > component *(uL23m) (1):
- Soltu.DM.11G002440

Protein biosynthesis > organellar translation machinery > mitochondrial ribosome biogenesis > large ribosomal subunit proteome > component *(uL24m) (2):
Soltu.DM.08G021310, Soltu.DM.12G022580

Protein biosynthesis > organellar translation machinery > mitochondrial ribosome biogenesis > large ribosomal subunit proteome > component *(bL25m) (4):
- Soltu.DM.02G029060
- Soltu.DM.11G011320
- Soltu.DM.02G029050
- Soltu.DM.02G029280

Protein biosynthesis > organellar translation machinery > mitochondrial ribosome biogenesis > large ribosomal subunit proteome > component *(bL27m) (2):
Soltu.DM.08G017350, Soltu.DM.11G023960

Protein biosynthesis > organellar translation machinery > mitochondrial ribosome biogenesis > large ribosomal subunit proteome > component *(bL28m) (4):
Sotub08g015280, Soltu.DM.08G013820, LOC102603978, Soltu.DM.08G013840

Protein biosynthesis > organellar translation machinery > mitochondrial ribosome biogenesis > large ribosomal subunit proteome > component *(uL29m) (1):
Soltu.DM.03G027980

Protein biosynthesis > organellar translation machinery > mitochondrial ribosome biogenesis > large ribosomal subunit proteome > component *(uL30m) (2):
- Sotub02g014940
- LOC102589641 (50S ribosomal protein L30)

Protein biosynthesis > organellar translation machinery > mitochondrial ribosome biogenesis > large ribosomal subunit proteome > component *(bL31m) (3):
Sotub11g025710, Soltu.DM.01G007490, LOC102603013

Protein biosynthesis > organellar translation machinery > mitochondrial ribosome biogenesis > large ribosomal subunit proteome > component *(bL33m) (3):
- LOC102594603 (50S ribosomal protein L33-like)
- Soltu.DM.04G006980
- Sotub04g014430

Protein biosynthesis > organellar translation machinery > mitochondrial ribosome biogenesis > large ribosomal subunit proteome > component *(bL36m) (1):
Soltu.DM.07G003710

Protein biosynthesis > organellar translation machinery > mitochondrial ribosome biogenesis > large ribosomal subunit proteome > component *(mL40) (2):
Soltu.DM.01G034530 Soltu.DM.06G016170

Protein biosynthesis > organellar translation machinery > mitochondrial ribosome biogenesis > large ribosomal subunit proteome > component *(mL41) (2):
Soltu.DM.04G030240, Sotub04g028460

Protein biosynthesis > organellar translation machinery > mitochondrial ribosome biogenesis > large ribosomal subunit proteome > component *(mL43) (1):
Soltu.DM.04G008740

Protein biosynthesis > organellar translation machinery > mitochondrial ribosome biogenesis > large ribosomal subunit proteome > component *(mL46) (3):
Soltu.DM.04G005390, Soltu.DM.04G005500, Soltu.DM.09G023680

Protein biosynthesis > organellar translation machinery > mitochondrial ribosome biogenesis > large ribosomal subunit proteome > component *(mL53) (1):
- Soltu.DM.04G036330

Protein biosynthesis > organellar translation machinery > mitochondrial ribosome biogenesis > large ribosomal subunit proteome > component *(mL54) (2):
- Soltu.DM.04G008410
- Soltu.DM.11G003470

Protein biosynthesis > organellar translation machinery > mitochondrial ribosome biogenesis > large ribosomal subunit proteome > component *(mL101) (1):
Soltu.DM.11G007600

Protein biosynthesis > organellar translation machinery > mitochondrial ribosome biogenesis > large ribosomal subunit proteome > component *(mL102) (1):
Soltu.DM.12G019820

Protein biosynthesis > organellar translation machinery > mitochondrial ribosome biogenesis > large ribosomal subunit proteome > component *(mL103) (2):
Soltu.DM.02G006710, Soltu.DM.02G025410

17 > 6 > 1 > 2 > 40 (1):
Soltu.DM.03G029060

Protein biosynthesis > organellar translation machinery > mitochondrial ribosome biogenesis > large ribosomal subunit proteome > component *(mL105) (1):
Soltu.DM.04G004710
